A KEGG organism pathway
Organism: Janibacter alittae (Prokaryotes > Bacteria > Actinomycetota > Janibacter)
Projected from a reference pathway through KEGG orthologs, so not all of it need apply to this organism.
Only part of this genome's gene assignments is listed here.

Reaction sequence 1 (genes listed for only part of it)
1. 2-Oxoglutarate + Enzyme N6-(lipoyl)lysine => [Dihydrolipoyllysine-residue succinyltransferase] S-succinyldihydrolipoyllysine. 2-Oxoglutarate + Thiamin diphosphate <=> 3-Carboxy-1-hydroxypropyl-ThPP + CO2 (R00621, EC 1.2.4.2). Catalysed by multifunctional 2-oxoglutarate metabolism enzyme: V1351_04125. Then: 3-Carboxy-1-hydroxypropyl-ThPP + Enzyme N6-(lipoyl)lysine <=> [Dihydrolipoyllysine-residue succinyltransferase] S-succinyldihydrolipoyllysine + Thiamin diphosphate (R03316, EC 1.2.4.2). Catalysed by multifunctional 2-oxoglutarate metabolism enzyme: V1351_04125. Alternatively: 2-Oxoglutarate + Enzyme N6-(lipoyl)lysine <=> [Dihydrolipoyllysine-residue succinyltransferase] S-succinyldihydrolipoyllysine + CO2 (R01700, EC 1.2.4.2). Catalysed by multifunctional 2-oxoglutarate metabolism enzyme: V1351_04125.
2. [Dihydrolipoyllysine-residue succinyltransferase] S-succinyldihydrolipoyllysine <=> Succinyl-CoA + Enzyme N6-(dihydrolipoyl)lysine. Succinyl-CoA + Enzyme N6-(dihydrolipoyl)lysine <=> CoA + [Dihydrolipoyllysine-residue succinyltransferase] S-succinyldihydrolipoyllysine (R02570, EC 2.3.1.61). Catalysed by multifunctional 2-oxoglutarate metabolism enzyme: V1351_04125.
3. Enzyme N6-(dihydrolipoyl)lysine <=> Enzyme N6-(lipoyl)lysine. Enzyme N6-(dihydrolipoyl)lysine + NAD+ <=> Enzyme N6-(lipoyl)lysine + NADH + H+ (R07618, EC 1.8.1.4). Catalysed by dihydrolipoyl dehydrogenase: lpdA (V1351_06640), lpdA (V1351_10475).
* Alternative to steps 1-2: 2-Oxoglutarate <=> Succinyl-CoA. 2 Reduced ferredoxin + Succinyl-CoA + CO2 + 2 H+ <=> 2 Oxidized ferredoxin + 2-Oxoglutarate + CoA (R01197, EC 1.2.7.11, 1.2.7.3). Catalysed by 2-oxoglutarate/2-oxoacid ferredoxin oxidoreductase subunit beta: V1351_02325.
4. Succinyl-CoA <=> Succinate. ATP + Succinate + CoA <=> ADP + Orthophosphate + Succinyl-CoA (R00405, EC 6.2.1.5). Catalysed by succinyl-CoA synthetase alpha subunit: sucD (V1351_11955); succinyl-CoA synthetase beta subunit: sucC (V1351_11960).
5. Succinate <=> Fumarate. Quinone + Succinate <=> Hydroquinone + Fumarate (R02164, EC 1.3.5.1). Catalysed by succinate dehydrogenase flavoprotein subunit: V1351_12495.
6. Fumarate <=> (S)-Malate. (S)-Malate <=> Fumarate + H2O (R01082, EC 4.2.1.2). Catalysed by fumarate hydratase, class II: fumC (V1351_14930).
7. (S)-Malate => Oxaloacetate. Reaction R00342 or R00361.

Reaction sequence 2
1. Pyruvate + Thiamin diphosphate => 2-(alpha-Hydroxyethyl)thiamine diphosphate. Pyruvate + Thiamin diphosphate <=> 2-(alpha-Hydroxyethyl)thiamine diphosphate + CO2 (R00014, EC 1.2.4.1). Catalysed by pyruvate dehydrogenase E1 component: aceE (V1351_09725).
2. 2-(alpha-Hydroxyethyl)thiamine diphosphate + Enzyme N6-(lipoyl)lysine <=> [Dihydrolipoyllysine-residue acetyltransferase] S-acetyldihydrolipoyllysine + Thiamin diphosphate (R03270, EC 1.2.4.1). Catalysed by pyruvate dehydrogenase E1 component: aceE.
3. [Dihydrolipoyllysine-residue acetyltransferase] S-acetyldihydrolipoyllysine <=> Acetyl-CoA + Enzyme N6-(dihydrolipoyl)lysine. Acetyl-CoA + Enzyme N6-(dihydrolipoyl)lysine <=> CoA + [Dihydrolipoyllysine-residue acetyltransferase] S-acetyldihydrolipoyllysine (R02569, EC 2.3.1.12). Catalysed by pyruvate dehydrogenase E2 component (dihydrolipoyllysine-residue acetyltransferase): sucB (V1351_06635).
* Alternative to steps 1-3: Pyruvate => Acetyl-CoA. Pyruvate + CoA + NAD+ <=> Acetyl-CoA + CO2 + NADH + H+ (R00209, EC 1.2.1.104). Catalysed by pyruvate dehydrogenase E1 component: aceE; dihydrolipoyl dehydrogenase: lpdA; pyruvate dehydrogenase E2 component (dihydrolipoyllysine-residue acetyltransferase): sucB. Alternatively: 2 Reduced ferredoxin + Acetyl-CoA + CO2 + 2 H+ <=> 2 Oxidized ferredoxin + Pyruvate + CoA (R01196, EC 1.2.7.11). Catalysed by 2-oxoglutarate/2-oxoacid ferredoxin oxidoreductase subunit beta: V1351_02325.
4. Enzyme N6-(dihydrolipoyl)lysine <=> Enzyme N6-(lipoyl)lysine. Reaction R07618 (lpdA), as in step 3 of reaction sequence 1.

Further reactions
* Pyruvate => Oxaloacetate. ATP + Pyruvate + HCO3- <=> ADP + Orthophosphate + Oxaloacetate (R00344, EC 6.4.1.1). Catalysed by pyruvate carboxylase: V1351_09840.

This pathway is Citrate cycle (TCA cycle) - Janibacter alittae.
KEGG pathway jai00020
Class: Metabolism > Carbohydrate metabolism

The citrate cycle (TCA cycle, Krebs cycle) is an important aerobic pathway for the final steps of the oxidation of carbohydrates and fatty acids. The cycle starts with acetyl-CoA, the activated form of acetate, derived from glycolysis and pyruvate oxidation for carbohydrates and from beta oxidation of fatty acids. The two-carbon acetyl group in acetyl-CoA is transferred to the four-carbon compound of oxaloacetate to form the six-carbon compound of citrate. In a series of reactions two carbons in citrate are oxidized to CO2 and the reaction pathway supplies NADH for use in the oxidative phosphorylation and other metabolic processes. The pathway also supplies important precursor metabolites including 2-oxoglutarate. At the end of the cycle the remaining four-carbon part is transformed back to oxaloacetate. According to the genome sequence data, many organisms seem to lack genes for the full cycle, but contain genes for specific segments.

Modules complete in this genome
* Citrate cycle, second carbon oxidation, 2-oxoglutarate => oxaloacetate (M00011)
* Gluconeogenesis, oxaloacetate => fructose-6P (M00003)
* Pyruvate oxidation, pyruvate => acetyl-CoA (M00307)
